Eicosanoid ligand-binding receptors

Organism: Rattus norvegicus
Source: Reactome R-RNO-391903

Inferred computationally, by protein orthology, from the curated human pathway; names of forms and residue numbers follow that pathway's proteins.

Evidence (PubMed): 12615958, 15001665, 7938166

Part of: Class A/1 (Rhodopsin-like receptors)
Contains the pathways:
- Leukotriene receptors
- Prostanoid ligand receptors

Members (sub-pathways included) (15): Cysltr1, Cysltr2, Gpr17, Ltb4r, Ltb4r2, Ptgdr, Ptgdr2, Ptgdrl1, Ptger1, Ptger2, Ptger3, Ptger4, Ptgfr, Ptgir, Tbxa2r